Clusters of the STRING functional association network
Organism: Arabidopsis thaliana
Each line gives the genes, then the name.

MEBL, BRL3, RLP44, OPS, BRL1 -> Brassinosteroid receptor BRI1, island domain, and Receptor-like protein RLP12/44/30/35
BIA1, SOT10, T4B21.10, UGT91A1, PMAT1, NAC081, DCR, AT3, PMAT2, UGT78D1, CYP72C1, UGT73C5, UGT73C6 -> Mixed, incl. O-malonyltransferase activity, and Flavone and flavonol biosynthesis
BIA1, SOT10, NAC081, DCR, CYP72C1, UGT73C5 -> Mixed, incl. Brassinosteroid sulfotransferase activity, and Cis-zeatin O-beta-D-glucosyltransferase activity
UGT91A1, AT3, PMAT2, UGT78D1, UGT73C6 -> Flavone and flavonol biosynthesis, and O-malonyltransferase activity
OCT2, CPK9, ZIFL1, EXL1, POT3, F28I8.9, F22D22.21, CTF2A -> Mixed, incl. Folic acid transport, and Tetracycline resistance protein TetA/multidrug resistance protein MdtG
RPS11C, RPS26A, RPS6B, RPS21C, RPS3AB, RPSaB, RPS12C -> Mixed, incl. Ribosomal protein S6e, and Ribosomal S3Ae family
JHS1, REV1, POLA2, POL2A, F14L17.24, F27J15.5, CTF18, POL2B, F16B22.7, RAD9, F28A21.230, F22K18.10, POLA3, MRA19.13, F17P19.12, POLD2, STI, DPB2, POLK, hus1, REV3, EMB2813, POLH, RFC3, RFC4, REV7, RFC1, RFC2, T5M16.21, RFC5, POLA, GEN1, POLD1, GEN2, PCNA, RAD17, NF-YB11, PCNA2 -> Polymerase switching, and Error-prone translesion synthesis
JHS1, POLA2, POL2A, F14L17.24, F27J15.5, CTF18, POL2B, F16B22.7, RAD9, F28A21.230, F22K18.10, POLA3, MRA19.13, F17P19.12, POLD2, STI, DPB2, hus1, REV3, EMB2813, RFC3, RFC4, RFC1, RFC2, T5M16.21, RFC5, POLA, GEN1, POLD1, GEN2, PCNA, RAD17, NF-YB11 -> Polymerase switching, and Epsilon DNA polymerase complex
POLA2, POL2A, F27J15.5, POL2B, POLA3, POLD2, DPB2, REV3, EMB2813, RFC4, RFC1, POLA, GEN1, POLD1, PCNA, NF-YB11 -> DNA replication initiation, and C4-type zinc-finger of DNA polymerase delta
POLA2, POL2A, POL2B, POLA3, POLD2, DPB2, REV3, EMB2813, POLA, POLD1, NF-YB11 -> DNA replication initiation, and C4-type zinc-finger of DNA polymerase delta
POLA2, POL2A, POLA3, DPB2, EMB2813, POLA -> DNA replication initiation
F14L17.24, RAD9, F28A21.230, MRA19.13, STI, hus1, RFC3, RFC2, T5M16.21, RFC5, RAD17 -> DNA replication factor C complex, and Checkpoint protein Rad17/Rad24
RAD9, hus1, RFC3, RFC2, RFC5, RAD17 -> Checkpoint clamp complex, and Replication factor C, C-terminal
REV1, POLK, POLH, REV7, PCNA2 -> UmuC domain, and Rad9
F13E7.24, PSF1, ATIM, MCM9, F4JF14_ARATH, F4JFC6_ARATH, BPS3, TERC, MCM6, MCM5, BPS2, CDC6, MCM7, MCM4, ORC2, ETG1, MCM10, ORC3, ORC5, ORC4, TTN10, SLD5, ORC1A, CDC6B, GINS2, MCM3, K3M16.80, BPS1, MCM2, cdc45, CDT1B, MCM8, CDT1A, ORC1B, ORC6 -> DNA replication initiation, and Assembly of the pre-replicative complex
MCM9, F4JFC6_ARATH, TERC, MCM6, MCM5, CDC6, MCM7, ORC2, ETG1, MCM10, ORC3, ORC5, ORC4, ORC1A, CDC6B, MCM3, K3M16.80, MCM2, CDT1B, MCM8, CDT1A, ORC1B, ORC6 -> CDC6 association with the ORC:origin complex, and MCM complex
MCM9, TERC, MCM5, CDC6, MCM7, ORC2, MCM10, ORC3, ORC5, ORC4, ORC1A, CDC6B, MCM3, CDT1B, MCM8, CDT1A, ORC1B, ORC6 -> CDC6 association with the ORC:origin complex, and MCM domain
CDC6, MCM7, ORC3, ORC1A, MCM3, CDT1A -> AAA lid domain, and MCM N-terminal domain
ORC2, ORC5, ORC4, ORC1B, ORC6 -> Origin recognition complex
F13E7.24, PSF1, ATIM, F4JF14_ARATH, BPS2, MCM4, TTN10, SLD5, GINS2, cdc45 -> DNA replication preinitiation complex, and Replication fork arrest
PSF1, TTN10, SLD5, GINS2, cdc45 -> GINS complex
F2D10.21, MEI1, RTEL1, F2D10.24, BARD1, T8K22.15, F22D22.25, MSH5, MLH3, MKM21.10, T10M13.12, MSH6, MSH2, MSH3, RAD51, NBS1, CHR25, RECQL5, XPB1, DMC1, RECA, T7B9.20, MUS81, XRCC2, RAD51C, F28I16.100, EXO1, BRCA1, PMS1, T10F20.10, UVH3, XRCC3, ATR, RECQSIM, RECQL3, RECQL1, UVH1, T5N23_120, ATM, ERCC1, GAMMA-H2AX, RAD51B, RAD50, MSH7, MRE11, MLH1, F5A8.9 -> Mixed, incl. DNA damage sensor activity, and Endodeoxyribonuclease activity
RTEL1, BARD1, T8K22.15, F22D22.25, MSH5, MLH3, MKM21.10, MSH6, MSH2, MSH3, RAD51, NBS1, CHR25, RECQL5, XPB1, DMC1, RECA, T7B9.20, MUS81, XRCC2, RAD51C, F28I16.100, EXO1, BRCA1, PMS1, T10F20.10, UVH3, XRCC3, ATR, RECQSIM, RECQL3, RECQL1, UVH1, ATM, ERCC1, GAMMA-H2AX, RAD51B, RAD50, MSH7, MRE11, MLH1 -> Mixed, incl. DNA damage sensor activity, and Flap endonuclease activity
RTEL1, BARD1, F22D22.25, RAD51, NBS1, CHR25, RECQL5, XRCC2, RAD51C, F28I16.100, BRCA1, T10F20.10, XRCC3, ATR, RECQSIM, RECQL3, ATM, GAMMA-H2AX, RAD51B, RAD50, MRE11 -> Homologous recombination, and DNA helicase, ATP-dependent, RecQ type
RTEL1, BARD1, RAD51, NBS1, CHR25, RECQL5, XRCC2, RAD51C, BRCA1, XRCC3, ATR, ATM, GAMMA-H2AX, RAD51B, RAD50, MRE11 -> Mixed, incl. DNA recombinase mediator complex, and Sensing of DNA Double Strand Breaks
BARD1, RAD51, NBS1, CHR25, BRCA1, ATR, ATM, GAMMA-H2AX, RAD50, MRE11 -> Sensing of DNA Double Strand Breaks, and BRCA1-associated
NBS1, ATR, ATM, RAD50, MRE11 -> Mre11 complex, and FAT domain
RPS11A, RPS20A, RPS13A, RPS27AB, RPSaA, RPS29A, RPS10B, RPS8B, RPS19C, RPS26C, RPS21B, RPS12A, RPS16A, RPS17C, RPS28A, RPS24A -> Cytosolic small ribosomal subunit
F22D22.25, F28I16.100, T10F20.10, RECQSIM, RECQL3 -> RecQ zinc-binding, and Exonuclease 1-like, PIN-like domain
T8K22.15, MSH5, MLH3, MKM21.10, MSH6, MSH2, MSH3, XPB1, MUS81, EXO1, PMS1, UVH3, RECQL1, UVH1, ERCC1, MSH7, MLH1 -> Mismatch repair complex, and Flap endonuclease activity
RPS11A, RPS20A, RPS13A, RPSaA, RPS29A, RPS19C, RPS21B, RPS12A, RPS17C, RPS28A, RPS24A -> Cytosolic small ribosomal subunit
T8K22.15, MSH5, MLH3, MSH6, MSH2, MSH3, EXO1, PMS1, RECQL1, MSH7, MLH1 -> Mismatch repair complex, and XPG, N-terminal
MSH5, MLH3, MSH3, MSH7, MLH1 -> Mismatch repair complex, and DNA mismatch repair protein MutS/MSH
RPS20A, RPS13A, RPS29A, RPS19C, RPS17C, RPS24A -> Mixed, incl. Ribosomal protein S24e, and Ribosomal protein S15P
MKM21.10, XPB1, MUS81, UVH3, UVH1, ERCC1 -> Restriction endonuclease type II-like, and Helicase XPB/Ssl2
F2D10.21, MEI1, F2D10.24, T10M13.12, T5N23_120, F5A8.9 -> Helicase-like, DEXD box c2 type, and Breast cancer carboxy-terminal domain
LIG6, F13F21.31, APE2, MYH, FEN1, FPG1, ARP, XRCC1, LIG1, APE1L, XRCC4, ZDP, POLL, OGG1, KU70, KU80, UNG, LIG4, BHLH140, NTH1 -> DNA ligation, and DNA-(apurinic or apyrimidinic site) endonuclease activity
LIG6, F13F21.31, FEN1, XRCC1, LIG1, XRCC4, ZDP, POLL, KU70, KU80, LIG4, BHLH140 -> DNA ligation, and Non-homologous end-joining
LIG6, ZDP, POLL, KU70, KU80 -> Ku70:Ku80 complex, and Zinc finger, PARP-type
APE2, MYH, FPG1, APE1L, UNG -> AP endonuclease 1, and Oxidized purine nucleobase lesion DNA N-glycosylase activity
